Organism: Micromonas commoda
Source: MapMan bin assignment (PLAZA 5.0)

Genes assigned to this bin (1):
- MCO05G479

MapMan bin: Lipid metabolism > glycerolipid biosynthesis > phosphatidylethanolamine > CDP-ethanolamine pathway > CTP:phosphorylethanolamine cytidylyltransferase
Identifier: 5.2.4.1.3
Parent bin: Lipid metabolism > glycerolipid biosynthesis > phosphatidylethanolamine > CDP-ethanolamine pathway
